A KEGG organism pathway
Organism: Fragilariopsis cylindrus (Eukaryotes > Protists > Stramenopiles > Diatoms)
Projected from a reference pathway through KEGG orthologs, so not all of it need apply to this organism.

Reactions:
- D-Glucose 1-phosphate => UDP-glucose. UTP + D-Glucose 1-phosphate <=> Diphosphate + UDP-glucose (R00289, EC 2.7.7.9). Catalysed by UTP--glucose-1-phosphate uridylyltransferase: UGPA/PGM (FRACYDRAFT_213392).
- D-Glucose 1-phosphate <=> D-Glucose 6-phosphate (R08639, EC 5.4.2.2). Catalysed by phosphoglucomutase: PGM2 (FRACYDRAFT_263231).
- D-Glucose => D-Glucose 6-phosphate. ATP + D-Glucose <=> ADP + D-Glucose 6-phosphate (R00299, EC 2.7.1.2). Catalysed by glucokinase: GLK2 (FRACYDRAFT_216851).
- D-Glucose 6-phosphate <=> D-Fructose 6-phosphate (R00771, EC 5.3.1.9). Catalysed by glucose-6-phosphate isomerase: G6PI2 (FRACYDRAFT_235074), G6PI1 (FRACYDRAFT_240160), G6PI3 (FRACYDRAFT_291634).
- UDP-glucose + D-Glucose 6-phosphate => alpha,alpha'-Trehalose 6-phosphate. UDP-glucose + alpha-D-Glucose 6-phosphate <=> UDP + alpha,alpha'-Trehalose 6-phosphate (R02737, EC 2.4.1.15). Catalysed by trehalose 6-phosphate synthase/phosphatase: FRACYDRAFT_184505.
- alpha,alpha'-Trehalose 6-phosphate => alpha,alpha-Trehalose. alpha,alpha'-Trehalose 6-phosphate + H2O <=> alpha,alpha-Trehalose + Orthophosphate (R02778, EC 3.1.3.12). Catalysed by trehalose 6-phosphate synthase/phosphatase: FRACYDRAFT_184505.
- Cellobiose => D-Glucose. Cellobiose + H2O <=> 2 D-Glucose (R00306, EC 3.2.1.21). Catalysed by beta-glucosidase: BGL3 (FRACYDRAFT_182486).
- Cellodextrin => Cellobiose + D-Glucose. Cellodextrin + (n-2) H2O <=> (n-2) D-Glucose + Cellobiose (R02887, EC 3.2.1.21). Catalysed by beta-glucosidase: BGL3.
- D-Fructose => D-Fructose 6-phosphate. ATP + D-Fructose <=> ADP + D-Fructose 6-phosphate (R00760, EC 2.7.1.4). Catalysed by fructokinase: FRK1 (FRACYDRAFT_241978).
- 1,3-beta-D-Glucan => D-Glucose. 1,3-beta-D-Glucan + H2O <=> D-Glucose + 1,3-beta-D-Glucan (R00308, EC 3.2.1.58). Catalysed by glucan 1,3-beta-glucosidase: EXG2 (FRACYDRAFT_207213), EXG1 (FRACYDRAFT_206507), EXG3 (FRACYDRAFT_291574), EXG4 (FRACYDRAFT_291575).
- beta-D-Glucoside => D-Glucose. beta-D-Glucoside + H2O <=> D-Glucose + ROH (R03527, EC 3.2.1.21). Catalysed by beta-glucosidase: BGL3.

Compounds on the reference map, across all species:
UDP-glucose; D-Glucose; D-Fructose 6-phosphate; Sucrose; D-Glucose 6-phosphate; D-Fructose; D-Glucose 1-phosphate; Cellobiose; Maltose; Isomaltose; Starch; Dextran; GDP-glucose; ADP-glucose; CDP-glucose; beta-D-Glucose 1-phosphate; alpha,alpha'-Trehalose 6-phosphate; Amylose; Dextrin; Cellulose; beta-D-Glucoside; 1,3-beta-D-Glucan; Cyclomaltodextrin; alpha,alpha-Trehalose; alpha-D-Glucose 1,6-bisphosphate; Levanbiose; Cellodextrin; Maltodextrin; Sucrose 6'-phosphate; Maltose 6'-phosphate; (2,1-beta-D-Fructosyl)n; 6-Phospho-beta-D-glucosyl-(1,4)-D-glucose; 3-Ketosucrose; Levan; 1-alpha-D-[(1->4)-alpha-D-Glucosyl](n-1)-alpha-D-glucopyranoside; Sucrose 6-phosphate; alpha-Maltose 1-phosphate

This pathway is Starch and sucrose metabolism - Fragilariopsis cylindrus.
KEGG pathway fcy00500
Class: Metabolism > Carbohydrate metabolism

Related pathways:
- Glycolysis / Gluconeogenesis; Amino sugar and nucleotide sugar metabolism
